Regulon: LOC104824169 targets
Species: Tarenaya hassleriana
Database: PlantRegMap
Product: transcription factor bHLH3
Method: promoter motif matches that lie in conserved elements or pass the FunTFBS conservation filter

Targets with a functional binding site (FunTFBS) (15):
LOC104823815, LOC104824873, LOC104803767, LOC104798948, LOC104814912, LOC104814376, LOC104806306, LOC104825174, LOC104814375, LOC104815637, LOC104798539, LOC104804454, LOC104798540, LOC104806694, LOC104812716

Targets with a motif in a conserved element (63):
LOC104800228, LOC104800262, LOC104801393, LOC104802232, LOC104802858, LOC104804009, LOC104804176, LOC104804992, LOC104806106, LOC104806234, LOC104806356, LOC104806538, LOC104806570, LOC104806874, LOC104807036, LOC104807223, LOC104807649, LOC104808533, LOC104808621, LOC104809354, LOC104809362, LOC104809380, LOC104809829, LOC104809831, LOC104809832,
LOC104810952, LOC104811691, LOC104811692, LOC104812311, LOC104812890, LOC104812966, LOC104813309, LOC104813596, LOC104813751, LOC104816196, LOC104816207, LOC104816534, LOC104817173, LOC104817470, LOC104818040, LOC104818046, LOC104818715, LOC104818798, LOC104818866, LOC104819513, LOC104819535, LOC104819579, LOC104821250, LOC104821595, LOC104822612,
LOC104823046, LOC104823397, LOC104823404, LOC104824450, LOC104824461, LOC104824761, LOC104825471, LOC104826272, LOC104826302, LOC104826751, LOC104826752, LOC104827131, LOC104827133
